FAD biosynthesis in Streptomyces actuosus

Class: Cofactor biosynthesis. Proteins placed by automatic annotation (unreviewed entries).

Sub-pathway: FAD from FMN
Step 1 of 1: FAD synthase (EC 2.7.7.2); riboflavin kinase (EC 2.7.1.26). Genes: DMT42_28450 (A0A2U9P8G8)
  FMN + ATP + H(+) = FAD + diphosphate [RHEA:17237]
  riboflavin + ATP = FMN + ADP + H(+) [RHEA:14357]
